Organism: Aegilops tauschii
Source: MapMan bin assignment (PLAZA 5.0)

Transporter (16):
AET1Gv20987500, AET3Gv20567200, AET3Gv20604000, AET3Gv20752600, AET3Gv20948900, AET4Gv20268800, AET5Gv20662500, AET5Gv20664800, AET5Gv20665000, AET5Gv20665200, AET6Gv20762900, AET7Gv20486200, AET7Gv20634200, AET7Gv20836400, AET7Gv21123700, AET7Gv21198200

Regulatory kinase (3):
AET3Gv20280100, AET5Gv20876900, AET5Gv20115700

Regulatory protein (1):
AET5Gv20420900

MapMan bin: Phytohormone action > auxin > transport > polar auxin transport
Identifier: 11.2.4.1
Parent bin: Phytohormone action > auxin > transport
Child terms with annotated genes: Phytohormone action > auxin > transport > polar auxin transport > auxin transporter (PIN) (16); Phytohormone action > auxin > transport > polar auxin transport > regulatory kinase (PINOID) (3); Phytohormone action > auxin > transport > polar auxin transport > regulatory protein (BIG) (1)
